Organism: Homo sapiens
Evidence: text mining, prediction, high-throughput screens or automatic expansion of pathway diagrams; not curated as such by hand

Text-mined or predicted regulation:
TPX2 (Targeting protein for Xklp2) acts on [this gene product] [REACH; PMID 27148480]
TP53 (Cellular tumor antigen p53) induces transcription of [this gene product] [GEREDB; PMID 19243593]
Transcription factors without a cited paper, each regulates transcription of [this gene product]: CEBPA, CTCF, E2F4, EGR1, ETS1, FOXA1, TAL1, TFAP2C [PAZAR, DoRothEA confidence D]
Phosphorylation at Ser338 by NEK9 [REACH, Sparser; PMID 33280275]
Phosphorylation at Ser405 by TPX2 [REACH; PMID 27148480]

Target: NEDD1
Identifier: Q8NHV4
Protein name: Protein NEDD1